MapMan bin: DNA damage response > homologous recombination repair (HR) > single-strand annealing (SSA) pathway > protein factor (XRCC2)
Species: Zostera marina
Database: MapMan bin assignment (PLAZA 5.0)
Identifier: 14.3.8.3
Parent bin: DNA damage response > homologous recombination repair (HR) > single-strand annealing (SSA) pathway

Genes assigned to this bin (1):
- Zosma05g04535
